Organism: Parabacteroides sp. D13
Category: Metabolite Pathway / Metabolic
Propagated by homology from SMP0002103

Description:
The degradation of of adenosine nucleotides starts with AMP reacting with water through a nucleoside monophosphate phosphatase results in the release of phosphate and a adenosine. Adenosine reacts with water and hydrogen ion through an adenosine deaminase resulting in the release of ammonium and a inosine. Inosine reacts with phosphate through a inosine phosphorylase resulting in the release of an alpha-D-ribose-1-phosphate and an hypoxanthine. Hypoxanthine reacts with a water molecule and a NAD molecule through an hypoxanthine hydroxylase resulting in the release of an hydrogen ion, an NADH and a xanthine. Xanthine in turn is degraded by reacting with a water molecule and a NAD through xanthine NAD oxidoreductase resulting in the release of NADH, a hydrogen ion and urate.

Proteins:
1,4-Alpha-Glucan branching enzyme; Alkaline phosphatase; S-adenosylmethionine:tRNA ribosyltransferase-isomerase; uridine phosphorylase; Aminotransferase; Oxidoreductase

Genes in the diagram:
HMPREF0619_00370, queA, HMPREF0619_03050, HMPREF0619_00592, HMPREF0619_00860, HMPREF0619_01668

Compounds and other labels in the diagram:
Adenosine; Adenosine monophosphate; Ammonium; FAD; Hydrogen Ion; Hypoxanthine; Inosine; NAD; NADH; NAD  H+; Peptide; Phosphate; Protein; Ribose 1-phosphate; Uric acid; Water; Xanthine

Pathway: Adenosine Nucleotides Degradation (SMP0501501, PW527268)